L-isoleucine biosynthesis in Mycolicibacterium moriokaense

Class: Amino-acid biosynthesis. Proteins placed by automatic annotation (unreviewed entries).

Sub-pathway: 2-oxobutanoate from L-threonine
Step 1 of 1: threonine ammonia-lyase (EC 4.3.1.19). Genes: ilvA (C8E89_105269, A0A318HJ85)
  L-threonine = 2-oxobutanoate + NH4(+) [RHEA:22108]

Sub-pathway: L-isoleucine from 2-oxobutanoate
Step 1 of 4: acetolactate synthase (EC 2.2.1.6). Genes: C8E89_11880 (A0A318HBL2), C8E89_112210 (A0A318HEC1), C8E89_10478 (A0A318HJI6), C8E89_104320 (A0A318HK55), C8E89_103198 (A0A318HL30), C8E89_10250 (A0A318HL34), C8E89_102454 (A0A318HLZ7), C8E89_102453 (A0A318HMC1), C8E89_104125 (A0A318HP88)
  2 pyruvate + H(+) = (2S)-2-acetolactate + CO2 [RHEA:25249]
Step 2 of 4: ketol-acid reductoisomerase (NADP(+)) (EC 1.1.1.86); ketol-acid reductoisomerase [NAD(P)(+)] (EC 1.1.1.383). Genes: ilvC (C8E89_102452, A0A318HMY4)
  (2R)-2,3-dihydroxy-3-methylbutanoate + NADP(+) = (2S)-2-acetolactate + NADPH + H(+) [RHEA:22068]
  (2R,3R)-2,3-dihydroxy-3-methylpentanoate + NADP(+) = (S)-2-ethyl-2-hydroxy-3-oxobutanoate + NADPH + H(+) [RHEA:13493]
Step 3 of 4: dihydroxy-acid dehydratase (EC 4.2.1.9). Genes: ilvD (C8E89_11966, A0A318HI72)
  (2R,3R)-2,3-dihydroxy-3-methylpentanoate = (S)-3-methyl-2-oxopentanoate + H2O [RHEA:27694]
  (2R)-2,3-dihydroxy-3-methylbutanoate = 3-methyl-2-oxobutanoate + H2O [RHEA:24809]
Step 4 of 4: branched-chain-amino-acid transaminase (EC 2.6.1.42). Genes: C8E89_108213 (A0A318HGX5)
  L-valine + 2-oxoglutarate = 3-methyl-2-oxobutanoate + L-glutamate [RHEA:24813]
  L-isoleucine + 2-oxoglutarate = (S)-3-methyl-2-oxopentanoate + L-glutamate [RHEA:24801]
  L-leucine + 2-oxoglutarate = 4-methyl-2-oxopentanoate + L-glutamate [RHEA:18321]
